L-valine degradation in Lanius ludovicianus

Class: Amino-acid degradation. Proteins placed by automatic annotation (unreviewed entries).

Member: 3-hydroxyisobutyryl-CoA hydrolase (EC 3.1.2.4). Genes: Hibch (LANLUD_R06698, A0A7K5S692)
  3-hydroxy-2-methylpropanoyl-CoA + H2O = 3-hydroxy-2-methylpropanoate + CoA + H(+) [RHEA:20888]
